Pathway: Styrene degradation - Desulfosporosinus meridiei
KEGG pathway dmi00643
Organism: Desulfosporosinus meridiei (Prokaryotes > Bacteria > Clostridia > Desulfosporosinus)
Projected from a reference pathway through KEGG orthologs, so not all of it need apply to this organism.
Class: Metabolism > Xenobiotics biodegradation and metabolism

## Reactions
* Acrylic acid => Propenoyl-CoA. Acetyl-CoA + Acrylic acid <=> Acetate + Propenoyl-CoA (R05509, EC 2.8.3.12). Catalysed by glutaconate CoA-transferase, subunit A: Desmer_3224; glutaconate CoA-transferase, subunit B: Desmer_3223.
* Propenoyl-CoA => Lactoyl-CoA. Lactoyl-CoA <=> Propenoyl-CoA + H2O (R02963, EC 4.2.1.54). Catalysed by lactoyl-CoA dehydratase subunit alpha: Desmer_1800; lactoyl-CoA dehydratase subunit beta: Desmer_1801.
* Lactoyl-CoA => (S)-Lactate. Lactoyl-CoA + Acetate <=> (S)-Lactate + Acetyl-CoA (R05508, EC 2.8.3.1). Catalysed by propionate CoA-transferase: Desmer_1798.
